Menaquinone biosynthesis in Acinetobacter marinus

Class: Quinol/quinone metabolism. Proteins placed by automatic annotation (unreviewed entries).

Sub-pathway: menaquinol from 1,4-dihydroxy-2-naphthoate
Step 2 of 2: demethylmenaquinone methyltransferase (EC 2.1.1.163); 2-methoxy-6-polyprenyl-1,4-benzoquinol methylase (EC 2.1.1.201). Genes: ubiE (SAMN05421749_102152, A0A1G6HFA2)
  a 2-demethylmenaquinol + S-adenosyl-L-methionine = a menaquinol + S-adenosyl-L-homocysteine + H(+) [RHEA:42640]
  a 2-methoxy-6-(all-trans-polyprenyl)benzene-1,4-diol + S-adenosyl-L-methionine = a 5-methoxy-2-methyl-3-(all-trans-polyprenyl)benzene-1,4-diol + S-adenosyl-L-homocysteine + H(+) [RHEA:28286]
